Carbohydrate metabolism > fermentation > acetic acid biosynthesis > pyruvate decarboxylase (PDC)
Musa acuminata, MapMan bin assignment (PLAZA 5.0)

Identifier: 3.11.1.1
Parent bin: Carbohydrate metabolism > fermentation > acetic acid biosynthesis

Genes assigned to this bin (6):
Ma01_g22480 Ma03_g09880 Ma04_g16540 Ma05_g07150 Ma05_g30490 Ma11_g23090
